One subsystem of Psychrobacter_glaciei_S33_bc28_testmultiplegenomes (TheMEMOLab/SalmonMicrobialGenomeAtlas_SMGA), a genome-scale metabolic model of Psychrobacter glaciei: 11 reactions and 17 genes.
The model file names no subsystems; reactions are grouped by the subsystem or pathway that their identifiers have in BiGG, VMH, KEGG or MetaCyc, so a group may be only a fragment of its pathway.

reaction | equation | compartment | EC | gene rule | PMID
acetyl CoA propanoyl CoA 2 C acetyltransferase | Acetyl-CoA + Propanoyl-CoA <-> CoA + 2-Methyl-3-acetoacetyl-CoA | cytosol | 2.3.1.16, 2.3.1.9 | Psychrobacter_glaciei_S33_bc28__testmultiplegenomes.RAST.CDS.1449 or Psychrobacter_glaciei_S33_bc28__testmultiplegenomes.RAST.CDS.720 or Psychrobacter_glaciei_S33_bc28__testmultiplegenomes.RAST.CDS.2099 or Psychrobacter_glaciei_S33_bc28__testmultiplegenomes.RAST.CDS.564 | -
2S 3S 3 hydroxy 2 methylbutanoyl CoA NAD plus oxidoreductase | NAD+ + (S)-3-Hydroxy-2-methylbutyryl-CoA <-> H+ + NADH + 2-Methyl-3-acetoacetyl-CoA | cytosol | 1.1.1.178, 1.1.1.35 | Psychrobacter_glaciei_S33_bc28__testmultiplegenomes.RAST.CDS.719 and (Psychrobacter_glaciei_S33_bc28__testmultiplegenomes.RAST.CDS.719 or Psychrobacter_glaciei_S33_bc28__testmultiplegenomes.RAST.CDS.1450 or Psychrobacter_glaciei_S33_bc28__testmultiplegenomes.RAST.CDS.250 or Psychrobacter_glaciei_S33_bc28__testmultiplegenomes.RAST.CDS.2858) | -
L Leucine 2 oxoglutarate aminotransferase | 2-Oxoglutarate + L-Leucine <-> L-Glutamate + 4-Methyl-2-oxopentanoate | cytosol | 2.6.1.42, 2.6.1.6, 2.6.1.67 | Psychrobacter_glaciei_S33_bc28__testmultiplegenomes.RAST.CDS.104 | -
L Valine 2 oxoglutarate aminotransferase | 2-Oxoglutarate + L-Valine <-> L-Glutamate + 3-Methyl-2-oxobutanoate | cytosol | 2.6.1.42, 2.6.1.6 | Psychrobacter_glaciei_S33_bc28__testmultiplegenomes.RAST.CDS.104 | -
L Isoleucine 2 oxoglutarate aminotransferase | 2-Oxoglutarate + L-Isoleucine <-> L-Glutamate + (S)-3-Methyl-2-oxopentanoate | cytosol | 2.6.1.42 | Psychrobacter_glaciei_S33_bc28__testmultiplegenomes.RAST.CDS.104 | -
S 3 Hydroxy 3 methylglutaryl CoA hydro lyase trans 3 methylglutaconyl CoA forming | Hydroxymethylglutaryl CoA <-> H2O + 3-Methylglutaconyl-CoA | cytosol | 4.2.1.18 | Psychrobacter_glaciei_S33_bc28__testmultiplegenomes.RAST.CDS.2170 | -
3 methylbutanoyl CoA acceptor 2 3 oxidoreductase | FADH2 + 3-Methylbut-2-enoyl-CoA -> H+ + FAD + Isovaleryl-CoA | cytosol | 1.3.8.4, 1.3.99.10, 1.3.99.3 | Psychrobacter_glaciei_S33_bc28__testmultiplegenomes.RAST.CDS.2173 | -
3 Methylcrotonoyl CoA carbon dioxide ligase ADP forming | ATP + Bicarbonate + 3-Methylbut-2-enoyl-CoA -> H+ + ADP + Phosphate + 3-Methylglutaconyl-CoA | cytosol | 6.4.1.4 | Psychrobacter_glaciei_S33_bc28__testmultiplegenomes.RAST.CDS.2171 or Psychrobacter_glaciei_S33_bc28__testmultiplegenomes.RAST.CDS.2169 | -
2S 3S 3 Hydroxy 2 methylbutanoyl CoA hydro liase | (S)-3-Hydroxy-2-methylbutyryl-CoA <-> H2O + Trans-2-Methylbut-2-enoyl-CoA | cytosol | 4.2.1.17 | Psychrobacter_glaciei_S33_bc28__testmultiplegenomes.RAST.CDS.719 or (Psychrobacter_glaciei_S33_bc28__testmultiplegenomes.RAST.CDS.2858 or Psychrobacter_glaciei_S33_bc28__testmultiplegenomes.RAST.CDS.1450 or Psychrobacter_glaciei_S33_bc28__testmultiplegenomes.RAST.CDS.2773 or Psychrobacter_glaciei_S33_bc28__testmultiplegenomes.RAST.CDS.1752 or Psychrobacter_glaciei_S33_bc28__testmultiplegenomes.RAST.CDS.2221) | -
S 3 Hydroxyisobutyryl CoA hydro lyase | H2O + 2-Methylprop-2-enoyl-CoA <-> (S)-3-Hydroxyisobutyryl-CoA | cytosol | 4.2.1.17 | Psychrobacter_glaciei_S33_bc28__testmultiplegenomes.RAST.CDS.2773 or Psychrobacter_glaciei_S33_bc28__testmultiplegenomes.RAST.CDS.1450 or Psychrobacter_glaciei_S33_bc28__testmultiplegenomes.RAST.CDS.2221 or Psychrobacter_glaciei_S33_bc28__testmultiplegenomes.RAST.CDS.1752 or Psychrobacter_glaciei_S33_bc28__testmultiplegenomes.RAST.CDS.2858 | -
S 3 Hydroxyisobutyryl CoA hydrolase | H2O + (S)-3-Hydroxyisobutyryl-CoA -> H+ + CoA + 3-Hydroxy-2-methylpropanoate | cytosol | 3.1.2.4 | Psychrobacter_glaciei_S33_bc28__testmultiplegenomes.RAST.CDS.32 | -

Subsystem: Valine, leucine and isoleucine degradation